Pathway: Fatty acid biosynthesis - Pseudorhizobium flavum
KEGG pathway rfv00061
Organism: Pseudorhizobium flavum (Prokaryotes > Bacteria > Alphaproteobacteria > Pseudorhizobium)
Projected from a reference pathway through KEGG orthologs, so not all of it need apply to this organism.
Only part of this genome's gene assignments is listed here.
Class: Metabolism > Lipid metabolism

Fatty acid biosynthesis, elongation (module M00083, complete in this genome):
(1) Acetyl-[acyl-carrier protein] + Malonyl-[acyl-carrier protein] => Acetoacetyl-[acp]. Acetyl-[acyl-carrier protein] + Malonyl-[acyl-carrier protein] <=> Acetoacetyl-[acp] + CO2 + Acyl-carrier protein (R04355, EC 2.3.1.179, 2.3.1.41). Catalysed by 3-oxoacyl-[acyl-carrier-protein] synthase I: RFYW14_03994; 3-oxoacyl-[acyl-carrier-protein] synthase II: RFYW14_01295, RFYW14_02057, RFYW14_02058.
(2) Acetoacetyl-[acp] <=> (3R)-3-Hydroxybutanoyl-[acyl-carrier protein]. (3R)-3-Hydroxybutanoyl-[acyl-carrier protein] + NADP+ <=> Acetoacetyl-[acp] + NADPH + H+ (R04533, EC 1.1.1.100). Catalysed by 3-oxoacyl-[acyl-carrier protein] reductase: RFYW14_00150, RFYW14_00904, RFYW14_01128, RFYW14_01293, RFYW14_02881.
(3) (3R)-3-Hydroxybutanoyl-[acyl-carrier protein] <=> But-2-enoyl-[acyl-carrier protein]. (3R)-3-Hydroxybutanoyl-[acyl-carrier protein] <=> But-2-enoyl-[acyl-carrier protein] + H2O (R04428, EC 4.2.1.59). Catalysed by 3-hydroxyacyl-[acyl-carrier protein] dehydratase / trans-2-decenoyl-[acyl-carrier protein] isomerase: RFYW14_03995; 3-hydroxyacyl-[acyl-carrier-protein] dehydratase: RFYW14_01665, RFYW14_02059.
(4) But-2-enoyl-[acyl-carrier protein] <=> Butyryl-[acp]. Butyryl-[acp] + NAD+ <=> But-2-enoyl-[acyl-carrier protein] + NADH + H+ (R04429, EC 1.3.1.9). Catalysed by enoyl-[acyl-carrier protein] reductase I: RFYW14_00801, RFYW14_03993. Alternatively: Butyryl-[acp] + NADP+ <=> But-2-enoyl-[acyl-carrier protein] + NADPH + H+ (R04430, EC 1.3.1.10). Catalysed by enoyl-[acyl-carrier protein] reductase I: RFYW14_00801, RFYW14_03993.
(5) Butyryl-[acp] + Malonyl-[acyl-carrier protein] => 3-Oxohexanoyl-[acp]. Butyryl-[acp] + Malonyl-[acyl-carrier protein] <=> 3-Oxohexanoyl-[acp] + CO2 + Acyl-carrier protein (R04952, EC 2.3.1.179, 2.3.1.41). Catalysed by 3-oxoacyl-[acyl-carrier-protein] synthase I: RFYW14_03994; 3-oxoacyl-[acyl-carrier-protein] synthase II: RFYW14_01295, RFYW14_02057, RFYW14_02058.
(6) 3-Oxohexanoyl-[acp] <=> (3R)-3-Hydroxyhexanoyl-[acyl-carrier protein]. (3R)-3-Hydroxyhexanoyl-[acyl-carrier protein] + NADP+ <=> 3-Oxohexanoyl-[acp] + NADPH + H+ (R04953, EC 1.1.1.100). Catalysed by 3-oxoacyl-[acyl-carrier protein] reductase: RFYW14_00150, RFYW14_00904, RFYW14_01128, RFYW14_01293, RFYW14_02881.
(7) (3R)-3-Hydroxyhexanoyl-[acyl-carrier protein] <=> trans-Hex-2-enoyl-[acp]. (3R)-3-Hydroxyhexanoyl-[acyl-carrier protein] <=> trans-Hex-2-enoyl-[acp] + H2O (R04954, EC 4.2.1.59). Catalysed by 3-hydroxyacyl-[acyl-carrier protein] dehydratase / trans-2-decenoyl-[acyl-carrier protein] isomerase: RFYW14_03995; 3-hydroxyacyl-[acyl-carrier-protein] dehydratase: RFYW14_01665, RFYW14_02059.
(8) trans-Hex-2-enoyl-[acp] <=> Hexanoyl-[acp]. Hexanoyl-[acp] + NAD+ <=> trans-Hex-2-enoyl-[acp] + NADH + H+ (R04955, EC 1.3.1.9). Catalysed by enoyl-[acyl-carrier protein] reductase I: RFYW14_00801, RFYW14_03993. Alternatively: Hexanoyl-[acp] + NADP+ <=> trans-Hex-2-enoyl-[acp] + NADPH + H+ (R04956, EC 1.3.1.10). Catalysed by enoyl-[acyl-carrier protein] reductase I: RFYW14_00801, RFYW14_03993.
(9) Hexanoyl-[acp] + Malonyl-[acyl-carrier protein] => 3-Oxooctanoyl-[acp]. Hexanoyl-[acp] + Malonyl-[acyl-carrier protein] <=> 3-Oxooctanoyl-[acp] + CO2 + Acyl-carrier protein (R04957, EC 2.3.1.179, 2.3.1.41). Catalysed by 3-oxoacyl-[acyl-carrier-protein] synthase I: RFYW14_03994; 3-oxoacyl-[acyl-carrier-protein] synthase II: RFYW14_01295, RFYW14_02057, RFYW14_02058.
(10) 3-Oxooctanoyl-[acp] <=> (3R)-3-Hydroxyoctanoyl-[acyl-carrier protein]. (3R)-3-Hydroxyoctanoyl-[acyl-carrier protein] + NADP+ <=> 3-Oxooctanoyl-[acp] + NADPH + H+ (R04536, EC 1.1.1.100). Catalysed by 3-oxoacyl-[acyl-carrier protein] reductase: RFYW14_00150, RFYW14_00904, RFYW14_01128, RFYW14_01293, RFYW14_02881.
(11) (3R)-3-Hydroxyoctanoyl-[acyl-carrier protein] <=> trans-Oct-2-enoyl-[acp]. (3R)-3-Hydroxyoctanoyl-[acyl-carrier protein] <=> trans-Oct-2-enoyl-[acp] + H2O (R04537, EC 4.2.1.59). Catalysed by 3-hydroxyacyl-[acyl-carrier protein] dehydratase / trans-2-decenoyl-[acyl-carrier protein] isomerase: RFYW14_03995; 3-hydroxyacyl-[acyl-carrier-protein] dehydratase: RFYW14_01665, RFYW14_02059.
(12) trans-Oct-2-enoyl-[acp] <=> Octanoyl-[acp]. Octanoyl-[acp] + NAD+ <=> trans-Oct-2-enoyl-[acp] + NADH + H+ (R04958, EC 1.3.1.9). Catalysed by enoyl-[acyl-carrier protein] reductase I: RFYW14_00801, RFYW14_03993. Alternatively: Octanoyl-[acp] + NADP+ <=> trans-Oct-2-enoyl-[acp] + NADPH + H+ (R04959, EC 1.3.1.10). Catalysed by enoyl-[acyl-carrier protein] reductase I: RFYW14_00801, RFYW14_03993.
(13) Octanoyl-[acp] + Malonyl-[acyl-carrier protein] => 3-Oxodecanoyl-[acp]. Octanoyl-[acp] + Malonyl-[acyl-carrier protein] <=> 3-Oxodecanoyl-[acp] + CO2 + Acyl-carrier protein (R04960, EC 2.3.1.179, 2.3.1.41). Catalysed by 3-oxoacyl-[acyl-carrier-protein] synthase I: RFYW14_03994; 3-oxoacyl-[acyl-carrier-protein] synthase II: RFYW14_01295, RFYW14_02057, RFYW14_02058.
(14) 3-Oxodecanoyl-[acp] <=> (3R)-3-Hydroxydecanoyl-[acyl-carrier protein]. (3R)-3-Hydroxydecanoyl-[acyl-carrier protein] + NADP+ <=> 3-Oxodecanoyl-[acp] + NADPH (R04534, EC 1.1.1.100). Catalysed by 3-oxoacyl-[acyl-carrier protein] reductase: RFYW14_00150, RFYW14_00904, RFYW14_01128, RFYW14_01293, RFYW14_02881.
(15) (3R)-3-Hydroxydecanoyl-[acyl-carrier protein] <=> trans-Dec-2-enoyl-[acp]. (3R)-3-Hydroxydecanoyl-[acyl-carrier protein] <=> trans-Dec-2-enoyl-[acp] + H2O (R04535, EC 4.2.1.59). Catalysed by 3-hydroxyacyl-[acyl-carrier protein] dehydratase / trans-2-decenoyl-[acyl-carrier protein] isomerase: RFYW14_03995; 3-hydroxyacyl-[acyl-carrier-protein] dehydratase: RFYW14_01665, RFYW14_02059.
(16) trans-Dec-2-enoyl-[acp] <=> Decanoyl-[acp]. Decanoyl-[acp] + NAD+ <=> trans-Dec-2-enoyl-[acp] + NADH + H+ (R04961, EC 1.3.1.9). Catalysed by enoyl-[acyl-carrier protein] reductase I: RFYW14_00801, RFYW14_03993. Alternatively: Decanoyl-[acp] + NADP+ <=> trans-Dec-2-enoyl-[acp] + NADPH + H+ (R04962, EC 1.3.1.10). Catalysed by enoyl-[acyl-carrier protein] reductase I: RFYW14_00801, RFYW14_03993.
(17) Decanoyl-[acp] + Malonyl-[acyl-carrier protein] => 3-Oxododecanoyl-[acp]. Decanoyl-[acp] + Malonyl-[acyl-carrier protein] <=> 3-Oxododecanoyl-[acp] + CO2 + Acyl-carrier protein (R04963, EC 2.3.1.179, 2.3.1.41). Catalysed by 3-oxoacyl-[acyl-carrier-protein] synthase I: RFYW14_03994; 3-oxoacyl-[acyl-carrier-protein] synthase II: RFYW14_01295, RFYW14_02057, RFYW14_02058.
(18) 3-Oxododecanoyl-[acp] <=> (3R)-3-Hydroxydodecanoyl-[acyl-carrier protein]. (3R)-3-Hydroxydodecanoyl-[acyl-carrier protein] + NADP+ <=> 3-Oxododecanoyl-[acp] + NADPH + H+ (R04964, EC 1.1.1.100). Catalysed by 3-oxoacyl-[acyl-carrier protein] reductase: RFYW14_00150, RFYW14_00904, RFYW14_01128, RFYW14_01293, RFYW14_02881.
(19) (3R)-3-Hydroxydodecanoyl-[acyl-carrier protein] <=> trans-Dodec-2-enoyl-[acp]. (3R)-3-Hydroxydodecanoyl-[acyl-carrier protein] <=> trans-Dodec-2-enoyl-[acp] + H2O (R04965, EC 4.2.1.59). Catalysed by 3-hydroxyacyl-[acyl-carrier protein] dehydratase / trans-2-decenoyl-[acyl-carrier protein] isomerase: RFYW14_03995; 3-hydroxyacyl-[acyl-carrier-protein] dehydratase: RFYW14_01665, RFYW14_02059.
(20) trans-Dodec-2-enoyl-[acp] <=> Dodecanoyl-[acyl-carrier protein]. Dodecanoyl-[acyl-carrier protein] + NAD+ <=> trans-Dodec-2-enoyl-[acp] + NADH + H+ (R04724, EC 1.3.1.9). Catalysed by enoyl-[acyl-carrier protein] reductase I: RFYW14_00801, RFYW14_03993. Alternatively: Dodecanoyl-[acyl-carrier protein] + NADP+ <=> trans-Dodec-2-enoyl-[acp] + NADPH + H+ (R04725, EC 1.3.1.10). Catalysed by enoyl-[acyl-carrier protein] reductase I: RFYW14_00801, RFYW14_03993.
(21) Dodecanoyl-[acyl-carrier protein] + Malonyl-[acyl-carrier protein] => 3-Oxotetradecanoyl-[acp]. Dodecanoyl-[acyl-carrier protein] + Malonyl-[acyl-carrier protein] <=> 3-Oxotetradecanoyl-[acp] + CO2 + Acyl-carrier protein (R04726, EC 2.3.1.179, 2.3.1.41). Catalysed by 3-oxoacyl-[acyl-carrier-protein] synthase I: RFYW14_03994; 3-oxoacyl-[acyl-carrier-protein] synthase II: RFYW14_01295, RFYW14_02057, RFYW14_02058.
(22) 3-Oxotetradecanoyl-[acp] <=> (3R)-3-Hydroxytetradecanoyl-[acyl-carrier protein]. (3R)-3-Hydroxytetradecanoyl-[acyl-carrier protein] + NADP+ <=> 3-Oxotetradecanoyl-[acp] + NADPH + H+ (R04566, EC 1.1.1.100). Catalysed by 3-oxoacyl-[acyl-carrier protein] reductase: RFYW14_00150, RFYW14_00904, RFYW14_01128, RFYW14_01293, RFYW14_02881.
(23) (3R)-3-Hydroxytetradecanoyl-[acyl-carrier protein] <=> trans-Tetradec-2-enoyl-[acp]. (3R)-3-Hydroxytetradecanoyl-[acyl-carrier protein] <=> trans-Tetradec-2-enoyl-[acp] + H2O (R04568, EC 4.2.1.59). Catalysed by 3-hydroxyacyl-[acyl-carrier protein] dehydratase / trans-2-decenoyl-[acyl-carrier protein] isomerase: RFYW14_03995; 3-hydroxyacyl-[acyl-carrier-protein] dehydratase: RFYW14_01665, RFYW14_02059.
(24) trans-Tetradec-2-enoyl-[acp] <=> Tetradecanoyl-[acp]. Tetradecanoyl-[acp] + NAD+ <=> trans-Tetradec-2-enoyl-[acp] + NADH + H+ (R04966, EC 1.3.1.9). Catalysed by enoyl-[acyl-carrier protein] reductase I: RFYW14_00801, RFYW14_03993. Alternatively: Tetradecanoyl-[acp] + NADP+ <=> trans-Tetradec-2-enoyl-[acp] + NADPH + H+ (R04967, EC 1.3.1.10). Catalysed by enoyl-[acyl-carrier protein] reductase I: RFYW14_00801, RFYW14_03993.
(25) Tetradecanoyl-[acp] + Malonyl-[acyl-carrier protein] => 3-Oxohexadecanoyl-[acp]. Tetradecanoyl-[acp] + Malonyl-[acyl-carrier protein] <=> 3-Oxohexadecanoyl-[acp] + CO2 + Acyl-carrier protein (R04968, EC 2.3.1.179, 2.3.1.41). Catalysed by 3-oxoacyl-[acyl-carrier-protein] synthase I: RFYW14_03994; 3-oxoacyl-[acyl-carrier-protein] synthase II: RFYW14_01295, RFYW14_02057, RFYW14_02058.
(26) 3-Oxohexadecanoyl-[acp] <=> (3R)-3-Hydroxypalmitoyl-[acyl-carrier protein]. (3R)-3-Hydroxypalmitoyl-[acyl-carrier protein] + NADP+ <=> 3-Oxohexadecanoyl-[acp] + NADPH + H+ (R04543, EC 1.1.1.100). Catalysed by 3-oxoacyl-[acyl-carrier protein] reductase: RFYW14_00150, RFYW14_00904, RFYW14_01128, RFYW14_01293, RFYW14_02881.
(27) (3R)-3-Hydroxypalmitoyl-[acyl-carrier protein] <=> trans-Hexadec-2-enoyl-[acp]. (3R)-3-Hydroxypalmitoyl-[acyl-carrier protein] <=> trans-Hexadec-2-enoyl-[acp] + H2O (R04544, EC 4.2.1.59). Catalysed by 3-hydroxyacyl-[acyl-carrier protein] dehydratase / trans-2-decenoyl-[acyl-carrier protein] isomerase: RFYW14_03995; 3-hydroxyacyl-[acyl-carrier-protein] dehydratase: RFYW14_01665, RFYW14_02059.
(28) trans-Hexadec-2-enoyl-[acp] <=> Hexadecanoyl-[acp]. Hexadecanoyl-[acp] + NAD+ <=> trans-Hexadec-2-enoyl-[acp] + NADH + H+ (R04969, EC 1.3.1.9). Catalysed by enoyl-[acyl-carrier protein] reductase I: RFYW14_00801, RFYW14_03993. Alternatively: Hexadecanoyl-[acp] + NADP+ <=> trans-Hexadec-2-enoyl-[acp] + NADPH + H+ (R04970, EC 1.3.1.10). Catalysed by enoyl-[acyl-carrier protein] reductase I: RFYW14_00801, RFYW14_03993.

Fatty acid biosynthesis, initiation (module M00082, complete in this genome):
(1) Acetyl-CoA <=> Malonyl-CoA. ATP + Acetyl-CoA + HCO3- <=> ADP + Orthophosphate + Malonyl-CoA (R00742, EC 6.4.1.2). Catalysed by acetyl-CoA carboxylase, biotin carboxylase subunit: RFYW14_01494; acetyl-CoA carboxylase carboxyl transferase subunit alpha: RFYW14_03342; acetyl-CoA carboxylase carboxyl transferase subunit beta: RFYW14_03735; acetyl-CoA carboxylase biotin carboxyl carrier protein: RFYW14_01495.
(2) Malonyl-CoA => Malonyl-[acyl-carrier protein]. Malonyl-CoA + Acyl-carrier protein <=> CoA + Malonyl-[acyl-carrier protein] (R01626, EC 2.3.1.39). Catalysed by [acyl-carrier-protein] S-malonyltransferase: RFYW14_01292.
(3) From the substrate of step 1: Acetyl-CoA => Acetyl-[acyl-carrier protein]. Reaction R01624.
(4) Acetyl-[acyl-carrier protein] + Malonyl-[acyl-carrier protein] => Acetoacetyl-[acp]. Reaction R04355 (RFYW14_03994, RFYW14_01295, RFYW14_02057, RFYW14_02058), as in step 1 of module M00083.
* Alternative to steps 3-4: Acetyl-CoA + Malonyl-[acyl-carrier protein] => Acetoacetyl-[acp]. Acetyl-CoA + Malonyl-[acyl-carrier protein] <=> Acetoacetyl-[acp] + CoA + CO2 (R10707, EC 2.3.1.180). Catalysed by 3-oxoacyl-[acyl-carrier-protein] synthase III: RFYW14_01378.

Further reactions:
* Hexadecanoic acid => Palmitoyl-CoA. ATP + Hexadecanoic acid + CoA <=> AMP + Palmitoyl-CoA + Diphosphate (R01280, EC 6.2.1.3). Catalysed by long-chain-fatty-acid---CoA ligase: RFYW14_00342, RFYW14_04428.
* Acyl-[acyl-carrier protein] + Malonyl-[acyl-carrier protein] => 3-Oxoacyl-[acyl-carrier protein]. Acyl-[acyl-carrier protein] + Malonyl-[acyl-carrier protein] <=> 3-Oxoacyl-[acyl-carrier protein] + CO2 + Acyl-carrier protein (R02768, EC 2.3.1.179, 2.3.1.41). Catalysed by 3-oxoacyl-[acyl-carrier-protein] synthase I: RFYW14_03994; 3-oxoacyl-[acyl-carrier-protein] synthase II: RFYW14_01295, RFYW14_02057, RFYW14_02058.
* 3-Oxoacyl-[acyl-carrier protein] <=> (3R)-3-Hydroxyacyl-[acyl-carrier protein]. (3R)-3-Hydroxyacyl-[acyl-carrier protein] + NADP+ <=> 3-Oxoacyl-[acyl-carrier protein] + NADPH + H+ (R02767, EC 1.1.1.100). Catalysed by 3-oxoacyl-[acyl-carrier protein] reductase: RFYW14_00150, RFYW14_00904, RFYW14_01128, RFYW14_01293, RFYW14_02881.
* (3R)-3-Hydroxyacyl-[acyl-carrier protein] <=> trans-2,3-Dehydroacyl-[acyl-carrier protein]. (3R)-3-Hydroxyacyl-[acyl-carrier protein] <=> trans-2,3-Dehydroacyl-[acyl-carrier protein] + H2O (R10208, EC 4.2.1.59). Catalysed by 3-hydroxyacyl-[acyl-carrier protein] dehydratase / trans-2-decenoyl-[acyl-carrier protein] isomerase: RFYW14_03995; 3-hydroxyacyl-[acyl-carrier-protein] dehydratase: RFYW14_01665, RFYW14_02059.
* trans-2,3-Dehydroacyl-[acyl-carrier protein] <=> Acyl-[acyl-carrier protein]. Acyl-[acyl-carrier protein] + NAD+ <=> trans-2,3-Dehydroacyl-[acyl-carrier protein] + NADH + H+ (R01403, EC 1.3.1.9). Catalysed by enoyl-[acyl-carrier protein] reductase I: RFYW14_00801, RFYW14_03993.
* trans-2,3-Dehydroacyl-[acyl-carrier protein] <=> Acyl-[acyl-carrier protein]. Acyl-[acyl-carrier protein] + NADP+ <=> trans-2,3-Dehydroacyl-[acyl-carrier protein] + NADPH + H+ (R01404, EC 1.3.1.10). Catalysed by enoyl-[acyl-carrier protein] reductase I: RFYW14_00801, RFYW14_03993.
* Hexadecanoyl-[acp] + Malonyl-[acyl-carrier protein] => 3-Oxostearoyl-[acp]. Hexadecanoyl-[acp] + Malonyl-[acyl-carrier protein] <=> 3-Oxostearoyl-[acp] + Acyl-carrier protein + CO2 (R07762, EC 2.3.1.179, 2.3.1.41). Catalysed by 3-oxoacyl-[acyl-carrier-protein] synthase I: RFYW14_03994; 3-oxoacyl-[acyl-carrier-protein] synthase II: RFYW14_01295, RFYW14_02057, RFYW14_02058.
* 3-Oxostearoyl-[acp] <=> (3R)-3-Hydroxyoctadecanoyl-[acyl-carrier protein]. 3-Oxostearoyl-[acp] + NADPH + H+ <=> (3R)-3-Hydroxyoctadecanoyl-[acyl-carrier protein] + NADP+ (R07763, EC 1.1.1.100). Catalysed by 3-oxoacyl-[acyl-carrier protein] reductase: RFYW14_00150, RFYW14_00904, RFYW14_01128, RFYW14_01293, RFYW14_02881.
* (3R)-3-Hydroxyoctadecanoyl-[acyl-carrier protein] <=> (2E)-Octadecenoyl-[acp]. (3R)-3-Hydroxyoctadecanoyl-[acyl-carrier protein] <=> (2E)-Octadecenoyl-[acp] + H2O (R07764, EC 2.3.1.-, 4.2.1.-). Catalysed by 3-hydroxyacyl-[acyl-carrier-protein] dehydratase: RFYW14_01665, RFYW14_02059.
* (2E)-Octadecenoyl-[acp] <=> Octadecanoyl-[acyl-carrier protein]. (2E)-Octadecenoyl-[acp] + NADH + H+ <=> Octadecanoyl-[acyl-carrier protein] + NAD+ (R07765, EC 1.3.1.9). Catalysed by enoyl-[acyl-carrier protein] reductase I: RFYW14_00801, RFYW14_03993.
* trans-Dec-2-enoyl-[acp] <=> cis-Dec-3-enoyl-[acp] (R07639, EC 5.3.3.14). Catalysed by 3-hydroxyacyl-[acyl-carrier protein] dehydratase / trans-2-decenoyl-[acyl-carrier protein] isomerase: RFYW14_03995.
* Long-chain fatty acid => Long-chain acyl-CoA. ATP + Long-chain fatty acid + CoA <=> AMP + Diphosphate + Long-chain acyl-CoA (R00390, EC 6.2.1.3). Catalysed by long-chain-fatty-acid---CoA ligase: RFYW14_00342, RFYW14_04428.

Modules complete in this genome:
* beta-Oxidation, acyl-CoA synthesis (M00086)
* Fatty acid biosynthesis, initiation (M00082)
* Fatty acid biosynthesis, elongation (M00083)
